Organism: Triticum dicoccoides
Source: MapMan bin assignment (PLAZA 5.0)

Genes assigned to this bin (1):
- TRIDC1AG009920

MapMan bin: Secondary metabolism > terpenoids > carotenoid biosynthesis > carotenes > carotenoid isomerase (CrtISO)
Identifier: 9.1.6.1.7
Parent bin: Secondary metabolism > terpenoids > carotenoid biosynthesis > carotenes
